A KEGG organism pathway
Organism: Paraburkholderia aromaticivorans (Prokaryotes > Bacteria > Betaproteobacteria > Paraburkholderia)
The steps and any description are KEGG's general ones. This genome's genes are matched to them by orthology.

Interactions and regulation (reference wiring, genes placed by orthology):
  Sulfate/Thiosulfate is linked to the complex of CJU94_16295 [cysA] + cysW + cysT + CJU94_04300 [cysP] (relation type not given).
  Orthophosphate is linked to the complex of CJU94_10685 [pstB] + pstA + pstC + pstS (relation type not given).
  Molybdate/Tungstate is linked to the complex of CJU94_36660 [wtpC] + CJU94_36655 [wtpB] + CJU94_36650 [wtpA] (relation type not given).
  L-Lysine/L-Arginine/L-Ornithine is linked to the complex of CJU94_05140 [argT] group (CJU94_05140 [argT], CJU94_32640 [argT], CJU94_17230 [argT], CJU94_28235 [argT], CJU94_26050 [argT]) + CJU94_00015 [hisQ]/CJU94_17280 [hisQ] + CJU94_00020 [hisM]/CJU94_17275 [hisM] + CJU94_00025 [hisP]/CJU94_17270 [hisP] (relation type not given).
  Orthophosphoric monoester is linked to the complex of phnC + phnE + phnD (relation type not given).
  L-Histidine is linked to the complex of CJU94_00025 [hisP]/CJU94_17270 [hisP] + CJU94_00015 [hisQ]/CJU94_17280 [hisQ] + CJU94_00020 [hisM]/CJU94_17275 [hisM] + CJU94_00010 [hisJ] (relation type not given).
  Lipopolysaccharide is linked to the complex of CJU94_26185 [wzt]/CJU94_01825 [wzt] + CJU94_01830 [wzm]/CJU94_26190 [wzm] (relation type not given).
  Taurine is linked to the complex of CJU94_04025 [tauB]/CJU94_25835 [tauB] + CJU94_04020 [tauC]/CJU94_25840 [tauC] + tauA (relation type not given).
  Alkanesulfonate is linked to the complex of CJU94_11830 [ssuB] group (CJU94_11830 [ssuB], CJU94_16450 [ssuB], CJU94_17735 [ssuB], CJU94_14760 [ssuB], CJU94_14830 [ssuB], CJU94_14795 [ssuB], CJU94_35355 [ssuB], CJU94_16005 [ssuB], CJU94_27065 [ssuB]) + CJU94_11835 [ssuC] group (CJU94_11835 [ssuC], CJU94_16455 [ssuC], CJU94_17730 [ssuC], CJU94_14765 [ssuC], CJU94_14770 [ssuC], CJU94_14835 [ssuC], CJU94_35360 [ssuC], CJU94_14790 [ssuC], CJU94_16000 [ssuC], CJU94_27070 [ssuC]) + CJU94_31750 [ssuA] group (CJU94_31750 [ssuA], CJU94_11825 [ssuA], CJU94_20810 [ssuA], CJU94_17725 [ssuA], CJU94_14775 [ssuA], CJU94_28605 [ssuA], CJU94_17295 [ssuA], CJU94_31755 [ssuA], CJU94_35375 [ssuA], CJU94_27060 [ssuA], CJU94_16010 [ssuA], CJU94_35350 [ssuA], CJU94_14800 [ssuA], CJU94_18265 [ssuA], CJU94_14825 [ssuA]) (relation type not given).
  L-Glutamate/L-Aspartate is linked to the complex of artP + CJU94_08150 [gltJ] + CJU94_08155 [gltK] + CJU94_08145 [gltI] (relation type not given).
  Octopine/Nopaline is linked to the complex of CJU94_20600 [occP] + CJU94_20590 [occQ] + CJU94_20595 [occM] + CJU94_20585 [occT] (relation type not given).
  Lipo-oligosaccharide is linked to the complex of nodI + CJU94_16340 [nodJ] (relation type not given).
  Fe3+ is linked to the complex of CJU94_20540 [afuC]/CJU94_23810 [afuC] + CJU94_20545 [afuB]/CJU94_23805 [afuB] + CJU94_20550 [afuA]/CJU94_23800 [afuA] (relation type not given).
  Molybdate is linked to the complex of CJU94_23230 [modC]/CJU94_29415 [modC]/CJU94_36005 [modC] + modB + modA group (modA, CJU94_20650 [modA], CJU94_34745 [modA], CJU94_23225 [modA]) (relation type not given).
  L-Cystine is linked to the complex of CJU94_11450 [tcyC] + CJU94_16545 [tcyB]/CJU94_11445 [tcyB] + CJU94_16540 [tcyA]/CJU94_11440 [tcyA] (relation type not given).
  Lipoprotein is linked to the complex of lolD/CJU94_30800 [lolD] + CJU94_12285 [lolC_E_F] (relation type not given).
  Putrescine is linked to the complex of CJU94_13810 [potI]/CJU94_24230 [potI] + CJU94_13800 [potG]/CJU94_24220 [potG] + CJU94_13795 [potF]/CJU94_24215 [potF] + CJU94_13805 [potH]/CJU94_24225 [potH] (relation type not given).
  2-Aminoethylphosphonate is linked to the complex of phnV + phnT + phnS + CJU94_20340 [phnU] (relation type not given).
  Lipopolysaccharide is linked to the complex of lptB + lptG + lptF (relation type not given).
  Maltose/Maltodextrin is linked to CJU94_31935 [malK] group (CJU94_31935 [malK], CJU94_24550 [malK], CJU94_08760 [malK], CJU94_27375 [msmX], CJU94_33735 [msmX], CJU94_32955 [msmX], CJU94_01025 [msmX], CJU94_17600 [msmX], CJU94_17605 [msmX]) (relation type not given).
  Betaine/Choline/L-Proline is linked to the complex of CJU94_21485 [proV] + choW + CJU94_21500 [proX] group (CJU94_21500 [proX], CJU94_25130 [proX], CJU94_21640 [proX], CJU94_21660 [proX]) (relation type not given).
  Betaine/Choline/L-Proline is linked to the complex of CJU94_28805 [opuA] + CJU94_28790 [opuBD]/CJU94_28800 [opuBD] (relation type not given).
  Galactose oligosaccharide/Cyclomaltodextrin/Maltodextrin is linked to CJU94_31935 [malK] group (relation type not given).
  L-Valine/L-Leucine/L-Isoleucine is linked to the complex of CJU94_38975 [livF] group (CJU94_38975 [livF], CJU94_26130 [livF], CJU94_30410 [livF], CJU94_09265 [livF], CJU94_05620 [livF], CJU94_05660 [livF], CJU94_01620 [livF], CJU94_10885 [livF], CJU94_24730 [livF], CJU94_21805 [livF]) + CJU94_01615 [livG] group (CJU94_01615 [livG], CJU94_05655 [livG], CJU94_10875 [livG], CJU94_09260 [livG], CJU94_10880 [livG], CJU94_24725 [livG], CJU94_05615 [livG], CJU94_21800 [livG], CJU94_26135 [livG], CJU94_30405 [livG], CJU94_38970 [livG]) + CJU94_21795 [livH] group (CJU94_21795 [livH], CJU94_26140 [livH], CJU94_01615 [livG], CJU94_05655 [livG], CJU94_30400 [livM], CJU94_09255 [livM], CJU94_05635 [livM], CJU94_24720 [livM], CJU94_38965 [livM], CJU94_10875 [livG]) + CJU94_01610 [livH] group (CJU94_01610 [livH], CJU94_09250 [livH], CJU94_10870 [livH], CJU94_24715 [livH], CJU94_05630 [livH], CJU94_05650 [livH], CJU94_21795 [livH], CJU94_26140 [livH], CJU94_30395 [livH], CJU94_38960 [livH]) + CJU94_18575 [livK] group (CJU94_18575 [livK], CJU94_34630 [livK], CJU94_09245 [livK], CJU94_01425 [livK], CJU94_01605 [livK], CJU94_05770 [livK], CJU94_38955 [livK], CJU94_35595 [livK], CJU94_35755 [livK], CJU94_04570 [livK], CJU94_21925 [livK], CJU94_30825 [livK], CJU94_39830 [livK], CJU94_05625 [livK], CJU94_05640 [livK], CJU94_05645 [livK], CJU94_04145 [livK], CJU94_17365 [livK], CJU94_21790 [livK], CJU94_26110 [livK], CJU94_30390 [livK], CJU94_23890 [livK], CJU94_13135 [livK]) (relation type not given).
  Melibiose/Raffinose/Isomaltotriose is linked to CJU94_27375 [msmX] group (CJU94_27375 [msmX], CJU94_33735 [msmX], CJU94_32955 [msmX], CJU94_01025 [msmX], CJU94_17600 [msmX], CJU94_17605 [msmX]) (relation type not given).
  Mannitol/D-Sorbitol is linked to the complex of CJU94_31935 [malK] group + CJU94_08750 [smoG] + CJU94_08745 [smoF] + CJU94_08740 [smoE] (relation type not given).
  D-Methionine is linked to the complex of CJU94_24825 [metN]/CJU94_09995 [metN] + CJU94_24820 [metI]/CJU94_10000 [metI] + CJU94_03775 [metQ] group (CJU94_03775 [metQ], CJU94_32630 [metQ], CJU94_24830 [metQ], CJU94_10005 [metQ], CJU94_21735 [metQ], CJU94_25325 [metQ]) (relation type not given).
  Urea is linked to the complex of urtE/CJU94_35585 [urtE] + urtD/CJU94_35580 [urtD] + urtC/CJU94_35575 [urtC] + urtB/CJU94_35570 [urtB] + urtA/CJU94_35125 [urtA]/CJU94_35565 [urtA] (relation type not given).
  Sucrose/Maltose/alpha,alpha-Trehalose is linked to CJU94_27375 [msmX] group (relation type not given).
  Oligopeptide is linked to the complex of CJU94_25510 [oppF] + oppD + CJU94_25500 [oppC] + oppB + CJU94_25490 [oppA] (relation type not given).
  Dipeptide/Heme/5-Aminolevulinate is linked to the complex of CJU94_06300 [dppF] + dppD + CJU94_06290 [dppC] + CJU94_06285 [dppB] + CJU94_06275 [dppA]/CJU94_06280 [dppA]/CJU94_04220 [dppA] (relation type not given).
  alpha,alpha-Trehalose/Maltose is linked to CJU94_31935 [malK]/CJU94_24550 [malK]/CJU94_08760 [malK] (relation type not given).
  Glutathione is linked to the complex of CJU94_09315 [gsiA] + CJU94_09330 [gsiD] + CJU94_09325 [gsiC] + CJU94_09320 [gsiB] (relation type not given).
  Cellobiose is linked to CJU94_27375 [msmX] group (relation type not given).
  alpha-1,5-L-Arabinobiose/alpha-1,5-L-Arabinotriose/alpha-1,5-L-Arabinotetraose is linked to CJU94_27375 [msmX] group (relation type not given).
  Chitobiose is linked to CJU94_27375 [msmX] group (relation type not given).
  Phospholipid is linked to the complex of CJU94_04100 [mlaF]/CJU94_07070 [mlaF] + CJU94_04105 [mlaE]/CJU94_07075 [mlaE] + CJU94_07090 [mlaC]/CJU94_28515 [mlaC] + mlaD/CJU94_04095 [mlaD] + CJU94_07095 [mlaB] (relation type not given).
  Fe(III)hydroxamate is linked to the complex of CJU94_26920 [fhuD] + CJU94_26930 [fhuB] + CJU94_26935 [fhuC] (relation type not given).
  D-Glucose/D-Mannose is linked to the complex of CJU94_27375 [msmX] group + CJU94_32950 [gtsC]/CJU94_01030 [gtsC] + CJU94_32945 [gtsB]/CJU94_01035 [gtsB] + CJU94_32940 [gtsA]/CJU94_01040 [gtsA]/CJU94_30740 [gtsA] (relation type not given).
  Adenosine/Inosine/Uridine is linked to the complex of CJU94_11655 [bmpA]/CJU94_13745 [bmpA]/CJU94_22350 [bmpA] + CJU94_13740 [nupC]/CJU94_22340 [nupC] + CJU94_13730 [nupA]/CJU94_22330 [nupA] + CJU94_22345 [nupB]/CJU94_13735 [nupB] (relation type not given).
  L-Arabinose is linked to the complex of araG + araH + CJU94_07910 [araF]/CJU94_05385 [araF] (relation type not given).
  D-Xylose is linked to the complex of CJU94_25930 [xylG]/CJU94_30090 [xylG] + CJU94_25935 [xylH]/CJU94_30095 [xylH] + xylF/CJU94_25925 [xylF] (relation type not given).
  AI-2/D-Ribose/D-Xylose is linked to the complex of CJU94_22210 [rbsA] group (CJU94_22210 [rbsA], CJU94_26535 [rbsA], CJU94_30965 [rbsA], CJU94_14030 [rbsA], CJU94_01455 [rbsA]) + CJU94_26530 [rbsC] group (CJU94_26530 [rbsC], CJU94_30970 [rbsC], CJU94_01450 [rbsC], CJU94_14035 [rbsC], CJU94_22215 [rbsC]) + CJU94_33835 [rbsB] group (CJU94_33835 [rbsB], CJU94_22220 [rbsB], CJU94_26540 [rbsB], CJU94_26635 [rbsB], CJU94_30975 [rbsB], CJU94_01445 [rbsB], CJU94_14025 [rbsB], CJU94_28955 [rbsB], CJU94_35520 [rbsB]) (relation type not given).
  D-Galactofuranose is linked to the complex of CJU94_20450 [ytfQ] + CJU94_20455 [ytfR] + CJU94_20465 [ytfT]/CJU94_20460 [ytfT] (relation type not given).
  D-Fructose is linked to the complex of CJU94_24575 [frcA] + CJU94_24570 [frcC] + CJU94_24565 [frcB] (relation type not given).
  D-Rhamnose is linked to the complex of CJU94_23840 [rhaT] + CJU94_23830 [rhaQ] + CJU94_23835 [rhaP] + rhaS (relation type not given).
  sn-Glycerol 3-phosphate is linked to the complex of CJU94_07385 [ugpC] + CJU94_07390 [ugpE] + CJU94_07395 [ugpA] + CJU94_07400 [ugpB] (relation type not given).

Genes:
  CJU94_04300: thiosulfate transporter subunit [K02048]
  CJU94_16310: sulfate transporter subunit [K23163]
  cysT (CJU94_16305): sulfate ABC transporter permease subunit CysT [K02046]
  cysW (CJU94_16300): sulfate ABC transporter permease subunit CysW [K02047]
  CJU94_16295: sulfate ABC transporter ATP-binding protein [K02045; EC 7.3.2.3]
  CJU94_36650: ABC transporter substrate-binding protein [K15495]
  CJU94_36655: sulfate ABC transporter permease [K15496]
  CJU94_36660: ABC transporter ATP-binding protein [K15497; EC 7.3.2.5, 7.3.2.6]
  tauA (CJU94_04030): taurine ABC transporter substrate-binding protein [K15551]
  tauA (CJU94_25830): taurine ABC transporter substrate-binding protein [K15551]
  CJU94_04020: taurine ABC transporter permease [K15552]
  CJU94_25840: taurine ABC transporter permease [K15552]
  CJU94_04025: nitrate ABC transporter ATP-binding protein [K10831; EC 7.6.2.7]
  CJU94_25835: nitrate ABC transporter ATP-binding protein [K10831; EC 7.6.2.7]
  CJU94_31750: aliphatic sulfonate ABC transporter substrate-binding protein [K15553]
  CJU94_11825: sulfonate ABC transporter substrate-binding protein [K15553]
  CJU94_20810: aliphatic sulfonate ABC transporter substrate-binding protein [K15553]
  CJU94_17725: ABC transporter substrate-binding protein [K15553]
  CJU94_14775: nitrate ABC transporter substrate-binding protein [K15553]
  CJU94_28605: aliphatic sulfonate ABC transporter substrate-binding protein [K15553]
  CJU94_17295: sulfonate ABC transporter substrate-binding protein [K15553]
  CJU94_31755: nitrate ABC transporter substrate-binding protein [K15553]
  CJU94_35375: myristoyl transferase [K15553]
  CJU94_27060: nitrate ABC transporter substrate-binding protein [K15553]
  CJU94_16010: ABC transporter substrate-binding protein [K15553]
  CJU94_35350: myristoyl transferase [K15553]
  CJU94_14800: ABC transporter substrate-binding protein [K15553]
  CJU94_18265: ABC transporter substrate-binding protein [K15553]
  CJU94_14825: nitrate ABC transporter substrate-binding protein [K15553]
  CJU94_11835: ABC transporter permease [K15554]
  CJU94_16455: ABC transporter permease [K15554]
  CJU94_17730: ABC transporter permease [K15554]
  CJU94_14765: taurine ABC transporter permease [K15554]
  CJU94_14770: sulfonate ABC transporter [K15554]
  CJU94_14835: ABC transporter permease [K15554]
  CJU94_35360: ABC transporter permease [K15554]
  CJU94_14790: ABC transporter permease [K15554]
  CJU94_16000: ABC transporter permease [K15554]
  CJU94_27070: ABC transporter permease [K15554]
  CJU94_11830: sulfonate ABC transporter ATP-binding protein [K15555; EC 7.6.2.14]
  CJU94_16450: aliphatic sulfonate ABC transporter ATP-binding protein [K15555; EC 7.6.2.14]
  CJU94_17735: sulfonate ABC transporter ATP-binding protein [K15555; EC 7.6.2.14]
  CJU94_14760: sulfonate ABC transporter ATP-binding protein [K15555; EC 7.6.2.14]
  CJU94_14830: sulfonate ABC transporter ATP-binding protein [K15555; EC 7.6.2.14]
  CJU94_14795: ABC transporter [K15555; EC 7.6.2.14]
  CJU94_35355: mannosyltransferase [K15555; EC 7.6.2.14]
  CJU94_16005: mannosyltransferase [K15555; EC 7.6.2.14]
  CJU94_27065: mannosyltransferase [K15555; EC 7.6.2.14]
  CJU94_20650: molybdenum ABC transporter substrate-binding protein [K02020]
  CJU94_34745: molybdenum ABC transporter substrate-binding protein [K02020]
  modA (CJU94_29425): molybdate ABC transporter substrate-binding protein [K02020]
  modA (CJU94_36010): molybdate ABC transporter substrate-binding protein [K02020]
  CJU94_23225: ABC transporter substrate-binding protein [K02020]
  modB (CJU94_29420): molybdate ABC transporter permease subunit [K02018]
  CJU94_23230: molybdenum ABC transporter permease [K02017; EC 7.3.2.5]
  modB (CJU94_36015): molybdate ABC transporter permease subunit [K02018]
  CJU94_29415: ABC transporter ATP-binding protein [K02017; EC 7.3.2.5]
  CJU94_36005: ABC transporter ATP-binding protein [K02017; EC 7.3.2.5]
  CJU94_20550: iron ABC transporter substrate-binding protein [K02012]
  CJU94_23800: iron ABC transporter substrate-binding protein [K02012]
  CJU94_20545: iron ABC transporter permease [K02011]
  CJU94_23805: spermidine/putrescine ABC transporter permease [K02011]
  CJU94_20540: ABC transporter ATP-binding protein [K02010; EC 7.2.2.7]
  CJU94_23810: lipase [K02010; EC 7.2.2.7]
  CJU94_13795: polyamine ABC transporter substrate-binding protein [K11073]
  CJU94_24215: polyamine ABC transporter substrate-binding protein [K11073]
  CJU94_13810: putrescine ABC transporter permease PotI [K11074]
  CJU94_24230: putrescine ABC transporter permease PotI [K11074]
  CJU94_13805: putrescine ABC transporter permease PotH [K11075]
  CJU94_24225: putrescine ABC transporter permease PotH [K11075]
  CJU94_13800: polyamine ABC transporter ATP-binding protein [K11076; EC 7.6.2.16]
  CJU94_24220: polyamine ABC transporter ATP-binding protein [K11076; EC 7.6.2.16]
  phnS (CJU94_20330): 2-aminoethylphosphonate ABC transporter substrate-binding protein [K11081]
  phnV (CJU94_20345): 2-aminoethylphosphonate ABC transport system, membrane component PhnV [K11082]
  CJU94_20340: 2-aminoethylphosphonate ABC transporter permease subunit [K11083]
  phnT (CJU94_20335): 2-aminoethylphosphonate ABC transport system ATP-binding subunit PhnT [K11084]
  CJU94_21500: glycine/betaine ABC transporter substrate-binding protein [K02002]
  CJU94_25130: glycine/betaine ABC transporter substrate-binding protein [K02002]
  CJU94_21640: glycine/betaine ABC transporter substrate-binding protein [K02002]
  CJU94_21660: glycine/betaine ABC transporter substrate-binding protein [K02002]
  choW (CJU94_21490): choline ABC transporter permease subunit [K02001]
  CJU94_21485: glycine betaine/L-proline ABC transporter ATP-binding protein [K02000; EC 7.6.2.9]
  CJU94_28790: glycine/betaine ABC transporter permease [K05846]
  CJU94_28800: choline ABC transporter permease [K05846]
  CJU94_28805: glycine/betaine ABC transporter ATP-binding protein [K05847; EC 7.6.2.9]
  CJU94_31935: ABC transporter [K10111; EC 7.5.2.-]
  CJU94_24550: ABC transporter [K10111; EC 7.5.2.-]
  CJU94_08760: sn-glycerol-3-phosphate ABC transporter ATP-binding protein UgpC [K10111; EC 7.5.2.-]
  CJU94_27375: ABC transporter [K10112; EC 7.5.2.-]
  CJU94_33735: ABC transporter ATP-binding protein [K10112; EC 7.5.2.-]
  CJU94_32955: ABC transporter ATP-binding protein [K10112; EC 7.5.2.-]
  CJU94_01025: sugar ABC transporter ATP-binding protein [K10112; EC 7.5.2.-]
  CJU94_17600: ABC transporter ATP-binding protein [K10112; EC 7.5.2.-]
  CJU94_17605: ABC transporter ATP-binding protein [K10112; EC 7.5.2.-]
  CJU94_08740: sugar ABC transporter substrate-binding protein [K10227]
  CJU94_08745: sugar ABC transporter permease [K10228]
  CJU94_08750: sugar ABC transporter permease [K10229]
  CJU94_07090: hypothetical protein [K07323]
  CJU94_28515: ABC transporter [K07323]
  CJU94_04095: MCE family protein [K02067]
  mlaD (CJU94_07080): outer membrane lipid asymmetry maintenance protein MlaD [K02067]
  CJU94_04105: ABC transporter permease [K02066]
  CJU94_07075: ABC transporter permease [K02066]
  CJU94_07095: anti-anti-sigma factor [K07122]
  CJU94_04100: ABC transporter ATP-binding protein [K02065]
  CJU94_07070: ABC transporter ATP-binding protein [K02065]
  CJU94_11655: BMP family ABC transporter substrate-binding protein [K07335]
  CJU94_13745: BMP family ABC transporter substrate-binding protein [K07335]
  CJU94_22350: BMP family ABC transporter substrate-binding protein [K07335]
  CJU94_22345: ABC transporter permease [K23535]
  CJU94_13735: sugar ABC transporter permease [K23535]
  CJU94_13740: ABC transporter permease [K23536]
  CJU94_22340: ABC transporter permease [K23536]
  CJU94_13730: ABC transporter [K23537]
  CJU94_22330: ABC transporter ATP-binding protein [K23537]
  CJU94_32940: sugar ABC transporter substrate-binding protein [K17315]
  CJU94_01040: sugar ABC transporter substrate-binding protein [K17315]
  CJU94_30740: sugar ABC transporter substrate-binding protein [K17315]
  CJU94_32945: sugar ABC transporter permease [K17316]
  CJU94_01035: ABC transporter permease [K17316]
  CJU94_32950: sugar ABC transporter permease [K17317]
  CJU94_01030: carbohydrate ABC transporter permease [K17317]
  CJU94_33835: LacI family transcriptional regulator [K10439]
  CJU94_22220: sugar ABC transporter substrate-binding protein [K10439]
  CJU94_26540: LacI family transcriptional regulator [K10439]
  CJU94_26635: sugar ABC transporter substrate-binding protein [K10439]
  CJU94_30975: ABC transporter substrate-binding protein [K10439]
  CJU94_01445: ABC transporter substrate-binding protein [K10439]
  CJU94_14025: LacI family transcriptional regulator [K10439]
  CJU94_28955: ABC transporter substrate-binding protein [K10439]
  CJU94_35520: hypothetical protein [K10439]
  CJU94_26530: ABC transporter permease [K10440]
  CJU94_30970: ABC transporter permease [K10440]
  CJU94_01450: ABC transporter permease [K10440]
  CJU94_14035: ABC transporter permease [K10440]
  CJU94_22215: ABC transporter permease [K10440]
  CJU94_22210: sugar ABC transporter [K10441; EC 7.5.2.7]
  CJU94_26535: sugar ABC transporter ATP-binding protein [K10441; EC 7.5.2.7]
  CJU94_30965: ABC transporter ATP-binding protein [K10441; EC 7.5.2.7]
  CJU94_14030: sugar ABC transporter ATP-binding protein [K10441; EC 7.5.2.7]
  CJU94_01455: ABC transporter ATP-binding protein [K10441; EC 7.5.2.7]
  CJU94_07910: sugar ABC transporter substrate-binding protein [K10537]
  CJU94_05385: sugar ABC transporter substrate-binding protein [K10537]
  araH (CJU94_07920): L-arabinose ABC transporter permease AraH [K10538]
  araH (CJU94_05375): L-arabinose ABC transporter permease AraH [K10538]
  araG (CJU94_07915): L-arabinose ABC transporter ATP-binding protein AraG [K10539; EC 7.5.2.12]
  araG (CJU94_05380): L-arabinose ABC transporter ATP-binding protein AraG [K10539; EC 7.5.2.12]
  CJU94_20450: LacI family transcriptional regulator [K23508]
  CJU94_20465: sugar ABC transporter permease YjfF [K23509]
  CJU94_20460: sugar ABC transporter permease [K23509]
  CJU94_20455: sugar ABC transporter ATP-binding protein [K10820; EC 7.5.2.9]
  CJU94_25925: ABC transporter substrate-binding protein [K10543]
  xylF (CJU94_30085): D-xylose ABC transporter substrate-binding protein [K10543]
  CJU94_25935: ABC transporter permease [K10544]
  CJU94_30095: sugar ABC transporter permease [K10544]
  CJU94_25930: sugar ABC transporter ATP-binding protein [K10545; EC 7.5.2.10]
  CJU94_30090: D-xylose ABC transporter ATP-binding protein [K10545; EC 7.5.2.10]
  CJU94_24565: sugar ABC transporter [K10552]
  CJU94_24570: ABC transporter permease [K10553]
  CJU94_24575: sugar ABC transporter ATP-binding protein [K10554]
  rhaS (CJU94_23825): rhamnose ABC transporter substrate-binding protein [K10559]
  CJU94_23835: ATPase [K10560]
  CJU94_23830: ATPase [K10561]
  CJU94_23840: D-xylose ABC transporter ATP-binding protein [K10562; EC 7.5.2.-]
  CJU94_07400: sn-glycerol-3-phosphate ABC transporter substrate-binding protein [K05813]
  CJU94_07395: glycerol-3-phosphate transporter permease [K05814]
  CJU94_07390: glycerol-3-phosphate transporter [K05815]
  CJU94_07385: sn-glycerol-3-phosphate ABC transporter ATP-binding protein UgpC [K05816; EC 7.6.2.10]
  pstS (CJU94_10670): phosphate ABC transporter substrate-binding protein PstS [K02040]
  pstC (CJU94_10675): phosphate ABC transporter permease subunit PstC [K02037]
  pstA (CJU94_10680): phosphate ABC transporter, permease protein PstA [K02038]
  CJU94_10685: phosphate ABC transporter ATP-binding protein [K02036; EC 7.3.2.1]
  phnD (CJU94_24905): phosphonate ABC transporter substrate-binding protein [K02044]
  phnE (CJU94_24910): phosphonate ABC transporter, permease protein PhnE [K02042]
  phnC (CJU94_24900): phosphonate ABC transporter ATP-binding protein [K02041; EC 7.3.2.2]
  CJU94_05140: ABC transporter substrate-binding protein [K10013]
  CJU94_32640: ABC transporter substrate-binding protein [K10013]
  CJU94_17230: ABC transporter substrate-binding protein [K10013]
  CJU94_28235: ABC transporter substrate-binding protein [K10013]
  CJU94_26050: ABC transporter substrate-binding protein [K10013]
  CJU94_00020: histidine ABC transporter permease HisM [K10015]
  CJU94_17275: amino acid ABC transporter permease [K10015]
  CJU94_00015: histidine ABC transporter permease [K10016]
  CJU94_17280: histidine ABC transporter permease [K10016]
  CJU94_00025: histidine/lysine/arginine/ornithine ABC transporter ATP-binding protein [K10017; EC 7.4.2.1]
  CJU94_17270: histidine/lysine/arginine/ornithine ABC transporter ATP-binding protein [K10017; EC 7.4.2.1]
  CJU94_00010: ABC transporter substrate-binding protein [K10014]
  CJU94_08145: amino acid ABC transporter substrate-binding protein [K10001]
  CJU94_08155: amino acid ABC transporter permease [K10002]
  CJU94_08150: amino acid ABC transporter permease [K10003]
  artP (CJU94_08160): amino acid ABC transporter ATP-binding protein [K10004; EC 7.4.2.1]
  CJU94_20585: ABC transporter substrate-binding protein [K10018]
  CJU94_20595: ABC transporter permease [K10019]
  CJU94_20590: ABC transporter permease [K10020]
  CJU94_20600: histidine/lysine/arginine/ornithine ABC transporter ATP-binding protein [K10021; EC 7.4.2.1]
  CJU94_16540: cystine ABC transporter substrate-binding protein [K02424]
  CJU94_11440: amino acid ABC transporter substrate-binding protein [K02424]
  CJU94_16545: ABC transporter permease [K10009]
  CJU94_11445: cysteine ABC transporter permease [K10009]
  CJU94_11450: ATP-binding protein [K10010; EC 7.4.2.1]
  CJU94_18575: branched-chain amino acid ABC transporter substrate-binding protein [K01999]
  CJU94_34630: branched chain amino acid ABC transporter substrate-binding protein [K01999]
  CJU94_09245: branched chain amino acid ABC transporter substrate-binding protein [K01999]
  CJU94_01425: branched-chain amino acid ABC transporter substrate-binding protein [K01999]
  CJU94_01605: amino acid ABC transporter substrate-binding protein [K01999]
  CJU94_05770: branched-chain amino acid ABC transporter substrate-binding protein [K01999]
  CJU94_38955: hypothetical protein [K01999]
  CJU94_35595: amino acid ABC transporter substrate-binding protein [K01999]
  CJU94_35755: branched chain amino acid ABC transporter substrate-binding protein [K01999]
  CJU94_04570: branched chain amino acid ABC transporter substrate-binding protein [K01999]
  CJU94_21925: branched chain amino acid ABC transporter substrate-binding protein [K01999]
  CJU94_30825: ABC transporter permease [K01999]
  CJU94_39830: amino acid ABC transporter substrate-binding protein [K01999]
  CJU94_05625: ABC transporter permease [K01999]
  CJU94_05640: branched-chain amino acid ABC transporter substrate-binding protein [K01999]
  CJU94_05645: branched-chain amino acid ABC transporter substrate-binding protein [K01999]
  CJU94_04145: branched-chain amino acid ABC transporter substrate-binding protein [K01999]
  CJU94_17365: branched chain amino acid ABC transporter substrate-binding protein [K01999]
  CJU94_21790: ABC transporter substrate-binding protein [K01999]
  CJU94_26110: ABC transporter substrate-binding protein [K01999]
  CJU94_30390: branched-chain amino acid ABC transporter substrate-binding protein [K01999]
  CJU94_23890: branched chain amino acid ABC transporter substrate-binding protein [K01999]
  CJU94_13135: branched chain amino acid ABC transporter substrate-binding protein [K01999]
  CJU94_01610: branched-chain amino acid ABC transporter permease [K01997]
  CJU94_09250: branched-chain amino acid ABC transporter permease [K01997]
  CJU94_10870: branched-chain amino acid ABC transporter permease [K01997]
  CJU94_24715: branched-chain amino acid ABC transporter permease [K01997]
  CJU94_05630: branched-chain amino acid ABC transporter permease [K01997]
  CJU94_05650: branched-chain amino acid ABC transporter permease [K01997]
  CJU94_21795: ABC transporter permease [K01997, K01998]
  CJU94_26140: ABC transporter permease [K01997, K01998]
  CJU94_30395: branched-chain amino acid ABC transporter permease [K01997]
  CJU94_38960: hypothetical protein [K01997]
  CJU94_01615: ABC transporter [K01995, K01998]
  CJU94_05655: metal-dependent hydrolase [K01995, K01998]
  CJU94_30400: branched-chain amino acid ABC transporter permease [K01998]
  CJU94_09255: ABC transporter ATP-binding protein [K01998]
  CJU94_05635: branched-chain amino acid ABC transporter permease [K01998]
  CJU94_24720: ABC transporter ATP-binding protein [K01998]
  CJU94_38965: hypothetical protein [K01998]
  CJU94_10875: branched-chain amino acid ABC transporter permease [K01995, K01998]
  CJU94_09260: ABC transporter ATP-binding protein [K01995]
  CJU94_10880: ABC transporter ATP-binding protein [K01995]
  CJU94_24725: ABC transporter ATP-binding protein [K01995]
  CJU94_05615: ABC transporter ATP-binding protein [K01995]
  CJU94_21800: ABC transporter ATP-binding protein [K01995]
  CJU94_26135: ABC transporter ATP-binding protein [K01995]
  CJU94_30405: ABC transporter ATP-binding protein [K01995]
  CJU94_38970: hypothetical protein [K01995]
  CJU94_38975: hypothetical protein [K01996]
  CJU94_26130: ABC transporter ATP-binding protein [K01996]
  CJU94_30410: ABC transporter ATP-binding protein [K01996]
  CJU94_09265: ABC transporter ATP-binding protein [K01996]
  CJU94_05620: ABC transporter ATP-binding protein [K01996]
  CJU94_05660: ABC transporter ATP-binding protein [K01996]
  CJU94_01620: ABC transporter ATP-binding protein [K01996]
  CJU94_10885: ABC transporter ATP-binding protein [K01996]
  CJU94_24730: ABC transporter ATP-binding protein [K01996]
  CJU94_21805: ABC transporter ATP-binding protein [K01996]
  CJU94_03775: metal ABC transporter substrate-binding protein [K02073]
  CJU94_32630: metal ABC transporter substrate-binding protein [K02073]
  CJU94_24830: methionine ABC transporter substrate-binding protein [K02073]
  CJU94_10005: metal ABC transporter substrate-binding protein [K02073]
  CJU94_21735: methionine-binding protein [K02073]
  CJU94_25325: metal ABC transporter substrate-binding protein [K02073]
  CJU94_24820: ABC transporter permease [K02072]
  CJU94_10000: DL-methionine transporter permease subunit [K02072]
  CJU94_24825: methionine ABC transporter ATP-binding protein [K02071]
  CJU94_09995: methionine ABC transporter ATP-binding protein [K02071]
  urtA (CJU94_39875): urea ABC transporter substrate-binding protein [K11959]
  urtA (CJU94_01500): urea ABC transporter substrate-binding protein [K11959]
  urtA (CJU94_27795): urea ABC transporter substrate-binding protein [K11959]
  CJU94_35125: ABC transporter substrate-binding protein [K11959]
  CJU94_35565: urea ABC transporter substrate-binding protein [K11959]
  urtB (CJU94_39870): urea ABC transporter permease subunit UrtB [K11960]
  urtB (CJU94_01505): urea ABC transporter permease subunit UrtB [K11960]
  urtB (CJU94_27790): urea ABC transporter permease subunit UrtB [K11960]
  CJU94_35570: branched-chain amino acid ABC transporter permease [K11960]
  urtC (CJU94_39865): urea ABC transporter permease subunit UrtC [K11961]
  urtC (CJU94_01510): urea ABC transporter permease subunit UrtC [K11961]
  urtC (CJU94_27785): urea ABC transporter permease subunit UrtC [K11961]
  CJU94_35575: ABC transporter permease [K11961]
  urtD (CJU94_39860): urea ABC transporter ATP-binding protein UrtD [K11962]
  urtD (CJU94_01515): urea ABC transporter ATP-binding protein UrtD [K11962]
  urtD (CJU94_27780): urea ABC transporter ATP-binding protein UrtD [K11962]
  CJU94_35580: ABC transporter ATP-binding protein [K11962]
  urtE (CJU94_39855): urea ABC transporter ATP-binding subunit UrtE [K11963]
  urtE (CJU94_01520): urea ABC transporter ATP-binding subunit UrtE [K11963]
  urtE (CJU94_27775): urea ABC transporter ATP-binding subunit UrtE [K11963]
  CJU94_35585: ABC transporter ATP-binding protein [K11963]
  CJU94_25490: peptide ABC transporter substrate-binding protein [K15580]
  oppB (CJU94_25495): oligopeptide transporter permease [K15581]
  CJU94_25500: peptide ABC transporter permease [K15582]
  oppD (CJU94_25505): ABC transporter ATP-binding protein [K15583]
  CJU94_25510: peptide ABC transporter ATP-binding protein [K10823]
  CJU94_06275: ABC transporter substrate-binding protein [K12368]
  CJU94_06280: ABC transporter substrate-binding protein [K12368]
  CJU94_04220: ABC transporter substrate-binding protein [K12368]
  CJU94_06285: peptide ABC transporter permease [K12369]
  CJU94_06290: dipeptide ABC transporter permease DppC [K12370]
  dppD (CJU94_06295): dipeptide ABC transporter ATP-binding protein DppD [K12371]
  CJU94_06300: dipeptide ABC transporter ATP-binding protein [K12372]
  CJU94_09320: glutathione ABC transporter substrate-binding protein GsiB [K13889]
  CJU94_09325: glutathione ABC transporter permease GsiC [K13890]
  CJU94_09330: glutathione ABC transporter permease GsiD [K13891]
  CJU94_09315: glutathione ABC transporter ATP-binding protein GsiA [K13892]
  CJU94_12620: ABC transporter substrate-binding protein [K13893]
  CJU94_17870: ABC transporter substrate-binding protein [K13893]
  CJU94_12625: microcin ABC transporter permease [K13894]
  CJU94_17865: microcin ABC transporter permease [K13894]
  CJU94_12630: peptide ABC transporter permease [K13895]
  CJU94_17860: peptide ABC transporter permease [K13895]
  CJU94_12635: microcin ABC transporter ATP-binding protein [K13896]
  CJU94_17855: microcin ABC transporter ATP-binding protein [K13896]
  CJU94_26920: iron ABC transporter substrate-binding protein [K23227]
  CJU94_26930: Fe3+-hydroxamate ABC transporter permease FhuB [K23228]
  CJU94_26935: cobalamin/Fe3+-siderophore ABC transporter ATP-binding protein [K10829; EC 7.2.2.16]
  CJU94_01830: sugar ABC transporter permease [K09690]
  CJU94_26190: ABC transporter permease [K09690]
  CJU94_26185: sugar ABC transporter ATP-binding protein [K09691; EC 7.5.2.14]
  CJU94_01825: ABC transporter ATP-binding protein [K09691; EC 7.5.2.14]
  CJU94_16340: nodulation protein NodJ [K09694]
  nodI (CJU94_16335): nodulation factor ABC transporter ATP-binding protein NodI [K09695]
  CJU94_12285: lipoprotein-releasing system transmembrane subunit LolC [K09808]
  lolD (CJU94_12290): lipoprotein-releasing system ATP-binding protein LolD [K09810; EC 7.6.2.-]
  CJU94_30800: hypothetical protein [K09810; EC 7.6.2.-]
  lptF (CJU94_01370): LPS export ABC transporter permease LptF [K07091]
  lptG (CJU94_01375): LPS export ABC transporter permease LptG [K11720]
  lptB (CJU94_03295): LPS export ABC transporter ATP-binding protein [K06861; EC 7.5.2.5]
  msbA (CJU94_19055): lipid A export permease/ATP-binding protein MsbA [K11085; EC 7.5.2.6]
  CJU94_15035: type I secretion system permease/ATPase [K11004]
  CJU94_27170: peptidase C39 [K11004]
  CJU94_02900: metal ABC transporter permease [K24821]
  CJU94_26915: peptide ABC transporter ATP-binding protein [K06160]
  CJU94_07045: ABC transporter ATP-binding protein [K02471]

Name of this pathway: ABC transporters - Paraburkholderia aromaticivorans
KEGG pathway parb02010
Class: Environmental Information Processing > Membrane transport
